# Cyanoamino acid metabolism - Shewanella khirikhana
KEGG pathway skh00460
Organism: Shewanella khirikhana (Prokaryotes > Bacteria > other Gammaproteobacteria > Shewanella)
The steps and any description are KEGG's general ones. This genome's genes are matched to them by orthology.
Class: Metabolism > Metabolism of other amino acids

Reactions:
* L-Asparagine => L-Aspartate. L-Asparagine + H2O <=> L-Aspartate + Ammonia (R00485, EC 3.5.1.1). Catalysed by L-asparaginase: ansA (STH12_01399); L-asparaginase / beta-aspartyl-peptidase: iaaA (STH12_01281).
* 3-Cyano-L-alanine => gamma-Glutamyl-beta-cyanoalanine. 3-Cyano-L-alanine + L-Glutamate <=> gamma-Glutamyl-beta-cyanoalanine + H2O (R03970, EC 2.3.2.2). Catalysed by gamma-glutamyltranspeptidase / glutathione hydrolase: ywrD (STH12_00200), ggt (STH12_01220).
* 3-Aminopropiononitrile => gamma-Glutamyl-beta-aminopropiononitrile. 3-Aminopropiononitrile + L-Glutamate <=> gamma-Glutamyl-beta-aminopropiononitrile + H2O (R03971, EC 2.3.2.2). Catalysed by gamma-glutamyltranspeptidase / glutathione hydrolase: ywrD, ggt.
* Dhurrin => (S)-4-Hydroxymandelonitrile. Dhurrin + H2O <=> (S)-4-Hydroxymandelonitrile + beta-D-Glucose (R10035, EC 3.2.1.21). Catalysed by beta-glucosidase: bglX (STH12_00976); beta-glucosidase: bglA_2 (STH12_00974).
* Glycine <=> L-Serine. 5,10-Methylenetetrahydrofolate + Glycine + H2O <=> Tetrahydrofolate + L-Serine (R00945, EC 2.1.2.1). Catalysed by glycine hydroxymethyltransferase: glyA (STH12_00555).
* Prunasin => Mandelonitrile. Prunasin + H2O <=> Mandelonitrile + D-Glucose (R02558, EC 3.2.1.21). Catalysed by beta-glucosidase: bglX; beta-glucosidase: bglA_2.
* Amygdalin => Prunasin. Prunasin + D-Glucose <=> Amygdalin + H2O (R02985, EC 3.2.1.21). Catalysed by beta-glucosidase: bglX; beta-glucosidase: bglA_2.
* Lotaustralin => (2R)-2-Hydroxy-2-methylbutanenitrile. Lotaustralin + H2O <=> (2R)-2-Hydroxy-2-methylbutanenitrile + beta-D-Glucose (R10039, EC 3.2.1.21). Catalysed by beta-glucosidase: bglX; beta-glucosidase: bglA_2.
* Linamarin => Acetone cyanohydrin. Linamarin + H2O <=> Acetone cyanohydrin + beta-D-Glucose (R10040, EC 3.2.1.21). Catalysed by beta-glucosidase: bglX; beta-glucosidase: bglA_2.
